CTP biosynthesis via salvage pathway in Pricia antarctica

Class: Pyrimidine metabolism. Proteins placed by automatic annotation (unreviewed entries).

Sub-pathway: CTP from cytidine
Step 1 of 3: uridine/cytidine kinase (EC 2.7.1.48). Genes: SAMN05421636_10427 (A0A1G7B8T5)
  cytidine + ATP = CMP + ADP + H(+) [RHEA:24674]
  uridine + ATP = UMP + ADP + H(+) [RHEA:16825]
